FAD biosynthesis in Tepidibacillus decaturensis

Class: Cofactor biosynthesis. Proteins placed by automatic annotation (unreviewed entries).

Sub-pathway: FAD from FMN
Step 1 of 1: FAD synthase (EC 2.7.7.2); riboflavin kinase (EC 2.7.1.26). Genes: U473_04930 (A0A135L3I4)
  FMN + ATP + H(+) = FAD + diphosphate [RHEA:17237]
  riboflavin + ATP = FMN + ADP + H(+) [RHEA:14357]
